One subsystem of EMBL GEMs Anaeromyxobacter dehalogenans 2CP 1, a genome-scale metabolic model of Anaeromyxobacter dehalogenans 2CP 1: 25 reactions and 22 genes.
The model file names no subsystems; reactions are grouped by the subsystem or pathway that their identifiers have in BiGG, VMH, KEGG or MetaCyc, so a group may be only a fragment of its pathway.

1. Adenylosuccinate synthase, EC 6.3.4.4
   L-Aspartate + GTP + IMP → N6-(1,2-Dicarboxyethyl)-AMP + GDP + 2 H+ + Phosphate  (cytosol)
   Genes: WP_012633798.1

2. Adenylsuccinate lyase, EC 4.3.2.2
   N6-(1,2-Dicarboxyethyl)-AMP ⇌ AMP + Fumarate  (cytosol)
   Genes: WP_012632561.1

3. Adenylosuccinate lyase, EC 4.3.2.2
   (S)-2-[5-Amino-1-(5-phospho-D-ribosyl)imidazole-4-carboxamido]succinate ⇌ 5-Amino-1-(5-Phospho-D-ribosyl)imidazole-4-carboxamide + Fumarate  (cytosol)
   Genes: WP_012632561.1

4. Phosphoribosylaminoimidazolecarboxamide formyltransferase, EC 2.1.2.3
   10-Formyltetrahydrofolate + 5-Amino-1-(5-Phospho-D-ribosyl)imidazole-4-carboxamide ⇌ 5-Formamido-1-(5-phospho-D-ribosyl)imidazole-4-carboxamide + 5,6,7,8-Tetrahydrofolate  (cytosol)
   Genes: WP_012632772.1

5. IMP cyclohydrolase, EC 3.5.4.10
   H2O + IMP ⇌ 5-Formamido-1-(5-phospho-D-ribosyl)imidazole-4-carboxamide  (cytosol)
   Genes: WP_012632772.1

6. Phosphoribosylglycinamide formyltransferase, EC 2.1.2.2
   10-Formyltetrahydrofolate + N1-(5-Phospho-D-ribosyl)glycinamide ⇌ N2-Formyl-N1-(5-phospho-D-ribosyl)glycinamide + H+ + 5,6,7,8-Tetrahydrofolate  (cytosol)
   Genes: WP_012633164.1 or WP_012633810.1

7. Phosphoribosylformylglycinamidine synthase, EC 6.3.5.3
   ATP + N2-Formyl-N1-(5-phospho-D-ribosyl)glycinamide + L-Glutamine + H2O → ADP + 2-(Formamido)-N1-(5-phospho-D-ribosyl)acetamidine + L-Glutamate + H+ + Phosphate  (cytosol)
   Genes: WP_015935030.1 or WP_015935375.1

8. Phosphoribosylaminoimidazole synthase, EC 6.3.3.1
   ATP + 2-(Formamido)-N1-(5-phospho-D-ribosyl)acetamidine → ADP + 5-amino-1-(5-phospho-D-ribosyl)imidazole + 2 H+ + Phosphate  (cytosol)
   Genes: WP_012633809.1

9. Phosphoribosylaminoimidazole carboxylase, EC 6.3.4.18
   5-amino-1-(5-phospho-D-ribosyl)imidazole + ATP + Bicarbonate → 5-phosphoribosyl-5-carboxyaminoimidazole + ADP + H+ + Phosphate  (cytosol)
   Genes: WP_015935467.1

10. Phosphoribosylaminoimidazole carboxylase (mutase rxn), EC 5.4.99.18
   5-amino-1-(5-phospho-D-ribosyl)imidazole-4-carboxylate ⇌ 5-phosphoribosyl-5-carboxyaminoimidazole  (cytosol)
   Genes: WP_015935467.1

11. Aspartate carbamoyltransferase, EC 2.1.3.2
   L-Aspartate + Carbamoyl phosphate → N-Carbamoyl-L-aspartate + H+ + Phosphate  (cytosol)
   Genes: WP_012633497.1

12. Dihydroorotase, EC 3.5.2.3
   (S)-Dihydroorotate + H2O ⇌ N-Carbamoyl-L-aspartate + H+  (cytosol)
   Genes: WP_012633496.1

13. CTP synthase (glutamine), EC 6.3.4.2
   ATP + L-Glutamine + H2O + UTP → ADP + CTP + L-Glutamate + 2 H+ + Phosphate  (cytosol)
   Genes: WP_015935341.1

14. Dihydoorotic acid dehydrogenase (quinone8)
   (S)-Dihydroorotate + Ubiquinone-8 → Orotate + Ubiquinol-8  (cytosol)
   Genes: WP_012633778.1

15. Orotate phosphoribosyltransferase, EC 2.4.2.10
   Orotidine 5'-phosphate + Diphosphate ⇌ Orotate + 5-Phospho-alpha-D-ribose 1-diphosphate  (cytosol)
   Genes: WP_015934804.1

16. Glutamine phosphoribosyldiphosphate amidotransferase, EC 2.4.2.14
   L-Glutamine + H2O + 5-Phospho-alpha-D-ribose 1-diphosphate → L-Glutamate + Diphosphate + 5-Phospho-beta-D-ribosylamine  (cytosol)
   Genes: WP_015935368.1

17. Phosphoribosylglycinamide synthase, EC 6.3.4.13
   ATP + Glycine + 5-Phospho-beta-D-ribosylamine ⇌ ADP + N1-(5-Phospho-D-ribosyl)glycinamide + H+ + Phosphate  (cytosol)
   Genes: WP_012632773.1

18. GAR transformylase-T, EC 2.1.2.-
   ATP + Formate + N1-(5-Phospho-D-ribosyl)glycinamide → ADP + N2-Formyl-N1-(5-phospho-D-ribosyl)glycinamide + H+ + Phosphate  (cytosol)
   Genes: WP_012633164.1

19. Dihydroorotic acid (menaquinone-8)
   (S)-Dihydroorotate + Menaquinone 8 → Menaquinol 8 + Orotate  (cytosol)
   Genes: WP_012633778.1

20. Dihydoorotic acid dehydrogenase  irreversible, EC 1.3.99.11
   (S)-Dihydroorotate + O2 → Hydrogen peroxide + Orotate  (cytosol)
   Genes: WP_012633778.1

21. IMP dehydrogenase, EC 1.1.1.205
   H2O + IMP + NAD+ → H+ + NADH + Xanthosine 5'-phosphate  (cytosol)
   Genes: WP_012632889.1 or WP_012633751.1 or WP_015934357.1

22. GMP synthase, EC 6.3.5.2
   ATP + Ammonium + Xanthosine 5'-phosphate → AMP + GMP + 2 H+ + Diphosphate  (cytosol)
   Genes: WP_012632890.1

23. GMP synthase, EC 6.3.5.2
   ATP + L-Glutamine + H2O + Xanthosine 5'-phosphate → AMP + L-Glutamate + GMP + 2 H+ + Diphosphate  (cytosol)
   Genes: WP_012632890.1

24. Orotidine-5'-phosphate decarboxylase, EC 4.1.1.23
   H+ + Orotidine 5'-phosphate → CO2 + UMP  (cytosol)
   Genes: WP_015935128.1

25. Phosphoribosylaminoimidazolesuccinocarboxamide synthase, EC 6.3.2.6
   5-amino-1-(5-phospho-D-ribosyl)imidazole-4-carboxylate + L-Aspartate + ATP → (S)-2-[5-Amino-1-(5-phospho-D-ribosyl)imidazole-4-carboxamido]succinate + ADP + H+ + Phosphate  (cytosol)
   Genes: WP_012632564.1

Subsystem: Purine and Pyrimidine Biosynthesis